# Phytohormone action > signalling peptides > NCRP (non-cysteine-rich-peptide) category > CLE-peptide activity > CLE-precursor polypeptide

Organism: Musa acuminata
Source: MapMan bin assignment (PLAZA 5.0)

Genes assigned to this bin (15):
Ma01_g07370, Ma02_g19470, Ma04_g02290, Ma05_g11980, Ma06_g06880, Ma06_g15010, Ma06_g28640, Ma06_g37390, Ma07_g01760, Ma07_g12120, Ma07_g21050, Ma09_g27410, Ma09_g29130, Ma10_g09200, Ma11_g06500

Identifier: 11.10.1.10.1
Parent bin: Phytohormone action > signalling peptides > NCRP (non-cysteine-rich-peptide) category > CLE-peptide activity
